Molybdopterin biosynthesis in Anaerobutyricum hallii

Class: Cofactor biosynthesis. Proteins placed by automatic annotation (unreviewed entries).

Member: molybdopterin molybdotransferase (EC 2.10.1.1). Genes: EHLA_1177 (A0A285PQL3), DW833_04610 (A0A414B7A1)
  adenylyl-molybdopterin + molybdate = Mo-molybdopterin + AMP + H(+) [RHEA:35047]
Member: GTP 3',8-cyclase (EC 4.1.99.22). Genes: EHLA_1734 (A0A285PS43), moaA (DW833_12025, A0A414B3E3)
  GTP + AH2 + S-adenosyl-L-methionine = (8S)-3',8-cyclo-7,8-dihydroguanosine 5'-triphosphate + 5'-deoxyadenosine + L-methionine + A + H(+) [RHEA:49576]
Member: cyclic pyranopterin monophosphate synthase (EC 4.6.1.17). Genes: moaC (EHLA_1178, A0A285PVS7), moaC (DW833_04615, A0A374N8Q3)
  (8S)-3',8-cyclo-7,8-dihydroguanosine 5'-triphosphate = cyclic pyranopterin phosphate + diphosphate [RHEA:49580]
